S-adenosyl-L-methionine cycle

Organism: Eucalyptus grandis
Source: Plant Reactome R-EGR-1119501; GO: L-methionine cycle (GO:0033353)

Inferred computationally, by protein orthology, from the curated rice pathway; names of forms and residue numbers follow that pathway's proteins.

Part of: Amino acid metabolism

Steps in order:

Step 1: Adenosylhomocysteinase
Reaction: AdoHcy + H2O => LHCYS + Ade-Rib
Takes place in: cytosol
Enzyme or catalyst: LOC104440774, adenosylhomocysteinase activity (EC 3.13.2.1)
Where:
  AdoHcy = S-adenosyl-L-homocysteine zwitterion
  LHCYS = L-homocysteine
  Ade-Rib = adenosine
Leads to: step 2

Step 2: 5-methyltetrahydropteroyltriglutamate--homocysteine S-methyltransferase
Reaction: LHCYS + 5-methyltetrahydropteroyltri-L-glutamate => L-Met + tetrahydropteroyltri-L-glutamate
Takes place in: cytosol
Enzyme or catalyst: Homologues of 5-methyltetrahydropteroyltriglutamate--homocysteine methyltransferase (LOC_OS12G42876.1), 5-methyltetrahydropteroyltriglutamate-homocysteine S-methyltransferase activity (EC 2.1.1.14)
Where:
  5-methyltetrahydropteroyltri-L-glutamate = 5-methyltetrahydropteroyltri-L-glutamic acid
  L-Met = L-methionine zwitterion
  tetrahydropteroyltri-L-glutamate = tetrahydropteroyltri-L-glutamic acid
  Homologues of 5-methyltetrahydropteroyltriglutamate--homocysteine methyltransferase (LOC_OS12G42876.1) = any of EUGRSUZ_K015082, LOC104443139, LOC104430705, EUGRSUZ_L01249, LOC104427393, LOC104421390, LOC104425285, EUGRSUZ_L01251, LOC104425286, LOC104425290, LOC104425289, EUGRSUZ_L021162, LOC104421392, EUGRSUZ_L01250, EUGRSUZ_K015172
Follows, from another pathway: cystathionine beta-lyase (in Methionine biosynthesis II)
Leads to: step 3

Step 3: Methionine adenosyltransferase
Reaction: L-Met + ATP + H2O => AdoMet + Pi + PPi
Takes place in: cytosol
Enzyme or catalyst: LOC104415288, methionine adenosyltransferase activity (EC 2.5.1.6)
Where:
  AdoMet = S-adenosyl-L-methionine zwitterion
Leads on, in another pathway, to: 1-aminocyclopropane-1-carboxylate synthase (in Methionine salvage pathway)

Genes (17): EUGRSUZ_K015082, EUGRSUZ_K015172, EUGRSUZ_L01249, EUGRSUZ_L01250, EUGRSUZ_L01251, EUGRSUZ_L021162, LOC104415288, LOC104421390, LOC104421392, LOC104425285, LOC104425286, LOC104425289, LOC104425290, LOC104427393, LOC104430705, LOC104440774, LOC104443139